Riboflavin biosynthesis in Lophium mytilinum

Class: Cofactor biosynthesis. Proteins placed by automatic annotation (unreviewed entries).

Sub-pathway: 2-hydroxy-3-oxobutyl phosphate from D-ribulose 5-phosphate
Step 1 of 1: 3,4-dihydroxy-2-butanone-4-phosphate synthase (EC 4.1.99.12). Genes: BU16DRAFT_563669 (A0A6A6QM87)
  D-ribulose 5-phosphate = (2S)-2-hydroxy-3-oxobutyl phosphate + formate + H(+) [RHEA:18457]

Sub-pathway: riboflavin from 2-hydroxy-3-oxobutyl phosphate and 5-amino-6-(D-ribitylamino)uracil
Step 1 of 2: 6,7-dimethyl-8-ribityllumazine synthase (EC 2.5.1.78). Genes: BU16DRAFT_282087 (A0A6A6R5J5)
  (2S)-2-hydroxy-3-oxobutyl phosphate + 5-amino-6-(D-ribitylamino)uracil = 6,7-dimethyl-8-(1-D-ribityl)lumazine + phosphate + 2 H2O + H(+) [RHEA:26152]
